# GRMZM2G097081 targets

Organism: Zea mays
Source: PlantRegMap
Method: promoter scan with the factor's binding motif, no further support

Genes with the motif in their promoter (1289):
AC148167.6_FG001, AC149475.2_FG003, AC149818.2_FG005, AC155434.2_FG004, AC183888.4_FG008, AC185252.4_FG002, AC186145.3_FG002, AC186408.5_FG005, AC186433.4_FG001, AC186524.3_FG006, AC186619.3_FG001, AC186663.3_FG006, AC186743.4_FG003, AC187235.3_FG003, AC187263.4_FG001, AC187560.5_FG003, AC187891.3_FG006, AC188722.3_FG002, AC189048.2_FG001, AC190587.3_FG005, AC191330.3_FG001, AC191361.4_FG006, AC191704.3_FG007, AC191748.3_FG001, AC193591.3_FG001,
AC193632.2_FG002, AC194072.3_FG005, AC194104.3_FG007, AC194176.3_FG002, AC194356.3_FG002, AC194863.3_FG006, AC194980.3_FG002, AC195154.3_FG004, AC195230.2_FG003, AC195348.3_FG004, AC195920.3_FG006, AC196642.4_FG003, AC196779.3_FG003, AC197041.3_FG001, AC197697.3_FG001, AC197901.3_FG003, AC198206.5_FG001, AC198352.4_FG005, AC199005.2_FG003, AC200739.5_FG001, AC201798.4_FG005, AC202069.3_FG002, AC202432.3_FG006, AC202435.3_FG001, AC203148.3_FG005,
AC203365.3_FG004, AC203531.3_FG002, AC203768.3_FG005, AC203928.4_FG001, AC203966.5_FG002, AC203989.4_FG001, AC204254.3_FG001, AC204476.3_FG004, AC204573.3_FG015, AC205033.4_FG004, AC205100.3_FG001, AC205336.3_FG003, AC205376.4_FG003, AC205471.4_FG007, AC205471.4_FG008, AC205500.3_FG002, AC205664.3_FG001, AC205886.3_FG001, AC206217.2_FG006, AC206349.2_FG002, AC206503.3_FG001, AC206788.3_FG015, AC206968.3_FG001, AC207544.3_FG011, AC207767.2_FG001,
AC208110.2_FG011, AC208221.3_FG002, AC208826.3_FG004, AC209062.3_FG002, AC209215.4_FG006, AC209364.3_FG009, AC209664.3_FG002, AC209819.3_FG008, AC210302.3_FG004, AC211357.4_FG002, AC211394.4_FG004, AC212394.4_FG010, AC212574.4_FG002, AC212720.3_FG006, AC212823.4_FG003, AC212835.3_FG010, AC213846.4_FG003, AC214051.3_FG003, AC214287.3_FG005, AC214635.3_FG005, AC214648.3_FG001, AC215178.3_FG002, AC215678.3_FG008, AC215811.3_FG003, AC216070.2_FG005,
AC216722.2_FG003, AC217121.3_FG007, AC217348.4_FG005, AC217348.4_FG006, AC217415.3_FG004, AC217499.3_FG002, AC217841.3_FG001, AC218900.3_FG001, AC219035.2_FG006, AC225363.3_FG004, AC226227.2_FG004, AC230011.2_FG002, AC231745.1_FG003, AC232289.2_FG006, AC233851.1_FG011, AC233861.1_FG001, AC233949.1_FG004, AC233959.1_FG003, AC233967.1_FG002, AC234160.1_FG003, AC234161.1_FG002, AC234185.1_FG002, AC234187.1_FG003, AC234520.1_FG003, AC234575.1_FG008,
AC235546.1_FG001, GRMZM2G000035, GRMZM2G000052, GRMZM2G000271, GRMZM2G000280, GRMZM2G000749, GRMZM2G001668, GRMZM2G002656, GRMZM2G002898, GRMZM2G003028, GRMZM2G003734, GRMZM2G003937, GRMZM2G004183, GRMZM2G004276, GRMZM2G004412, GRMZM2G004468, GRMZM2G004534, GRMZM2G004617, GRMZM2G004888, GRMZM2G005253, GRMZM2G005301, GRMZM2G005346, GRMZM2G005552, GRMZM2G005592, GRMZM2G005732,
GRMZM2G006071, GRMZM2G006112, GRMZM2G006937, GRMZM2G006942, GRMZM2G007063, GRMZM2G007160, GRMZM2G007249, GRMZM2G007252, GRMZM2G007404, GRMZM2G007757, GRMZM2G008327, GRMZM2G008430, GRMZM2G008665, GRMZM2G008714, GRMZM2G009048, GRMZM2G009103, GRMZM2G009546, GRMZM2G009732, GRMZM2G010149, GRMZM2G010319, GRMZM2G010539, GRMZM2G011240, GRMZM2G011281, GRMZM2G011364, GRMZM2G011469,
GRMZM2G011559, GRMZM2G011636, GRMZM2G012224, GRMZM2G012306, GRMZM2G012546, GRMZM2G013264, GRMZM2G013378, GRMZM2G013652, GRMZM2G014917, GRMZM2G014981, GRMZM2G015080, GRMZM2G015159, GRMZM2G015804, GRMZM2G016637, GRMZM2G017257, GRMZM2G017337, GRMZM2G017429, GRMZM2G017536, GRMZM2G017550, GRMZM2G017586, GRMZM2G017692, GRMZM2G017761, GRMZM2G017792, GRMZM2G018721, GRMZM2G018771,
GRMZM2G019291, GRMZM2G019783, GRMZM2G019874, GRMZM2G019965, GRMZM2G020016, GRMZM2G020096, GRMZM2G020305, GRMZM2G020775, GRMZM2G020940, GRMZM2G021270, GRMZM2G021514, GRMZM2G021710, GRMZM2G022368, GRMZM2G022915, GRMZM2G023652, GRMZM2G023769, GRMZM2G023811, GRMZM2G024267, GRMZM2G024476, GRMZM2G024680, GRMZM2G024834, GRMZM2G024887, GRMZM2G025002, GRMZM2G025026, GRMZM2G025072,
GRMZM2G025105, GRMZM2G025200, GRMZM2G025726, GRMZM2G026952, GRMZM2G027451, GRMZM2G027737, GRMZM2G028313, GRMZM2G028726, GRMZM2G029552, GRMZM2G029720, GRMZM2G029859, GRMZM2G029956, GRMZM2G030138, GRMZM2G030465, GRMZM2G030567, GRMZM2G030823, GRMZM2G030945, GRMZM2G031065, GRMZM2G031591, GRMZM2G031827, GRMZM2G031938, GRMZM2G031991, GRMZM2G032042, GRMZM2G032267, GRMZM2G032423,
GRMZM2G033014, GRMZM2G033027, GRMZM2G033175, GRMZM2G033619, GRMZM2G033787, GRMZM2G033931, GRMZM2G034065, GRMZM2G034442, GRMZM2G034927, GRMZM2G034975, GRMZM2G034985, GRMZM2G035017, GRMZM2G035217, GRMZM2G035665, GRMZM2G035996, GRMZM2G036996, GRMZM2G037378, GRMZM2G037452, GRMZM2G037624, GRMZM2G038050, GRMZM2G038073, GRMZM2G038309, GRMZM2G038479, GRMZM2G038791, GRMZM2G038855,
GRMZM2G038882, GRMZM2G038988, GRMZM2G039186, GRMZM2G039254, GRMZM2G039417, GRMZM2G039454, GRMZM2G039525, GRMZM2G039542, GRMZM2G039841, GRMZM2G039922, GRMZM2G039961, GRMZM2G039983, GRMZM2G040068, GRMZM2G040382, GRMZM2G040493, GRMZM2G040561, GRMZM2G040924, GRMZM2G041818, GRMZM2G041930, GRMZM2G043464, GRMZM2G044829, GRMZM2G045070, GRMZM2G045270, GRMZM2G045414, GRMZM2G045544,
GRMZM2G045596, GRMZM2G045944, GRMZM2G046101, GRMZM2G046468, GRMZM2G046503, GRMZM2G047204, GRMZM2G047362, GRMZM2G047637, GRMZM2G048194, GRMZM2G048470, GRMZM2G048549, GRMZM2G048553, GRMZM2G048740, GRMZM2G048854, GRMZM2G049954, GRMZM2G050089, GRMZM2G050309, GRMZM2G050321, GRMZM2G051002, GRMZM2G051009, GRMZM2G051675, GRMZM2G051842, GRMZM2G051942, GRMZM2G051943, GRMZM2G052357,
GRMZM2G052621, GRMZM2G052821, GRMZM2G053764, GRMZM2G053803, GRMZM2G054020, GRMZM2G054615, GRMZM2G054689, GRMZM2G054795, GRMZM2G054921, GRMZM2G055054, GRMZM2G055124, GRMZM2G055489, GRMZM2G055678, GRMZM2G055807, GRMZM2G055883, GRMZM2G055970, GRMZM2G056056, GRMZM2G056393, GRMZM2G056407, GRMZM2G056695, GRMZM2G056989, GRMZM2G057281, GRMZM2G057642, GRMZM2G058032, GRMZM2G058081,
GRMZM2G058128, GRMZM2G058261, GRMZM2G058410, GRMZM2G058474, GRMZM2G058588, GRMZM2G058900, GRMZM2G058970, GRMZM2G059165, GRMZM2G059260, GRMZM2G059358, GRMZM2G059502, GRMZM2G059663, GRMZM2G060216, GRMZM2G060896, GRMZM2G061156, GRMZM2G061485, GRMZM2G061492, GRMZM2G061684, GRMZM2G062156, GRMZM2G062416, GRMZM2G062471, GRMZM2G062524, GRMZM2G063238, GRMZM2G063309, GRMZM2G063322,
GRMZM2G063342, GRMZM2G063392, GRMZM2G063394, GRMZM2G063420, GRMZM2G063632, GRMZM2G063798, GRMZM2G063880, GRMZM2G064370, GRMZM2G064475, GRMZM2G064563, GRMZM2G064600, GRMZM2G064603, GRMZM2G064767, GRMZM2G065194, GRMZM2G065244, GRMZM2G065344, GRMZM2G066029, GRMZM2G066153, GRMZM2G066304, GRMZM2G066352, GRMZM2G066759, GRMZM2G067713, GRMZM2G067910, GRMZM2G068340, GRMZM2G068476,
GRMZM2G068973, GRMZM2G069174, GRMZM2G069295, GRMZM2G069970, GRMZM2G070178, GRMZM2G070284, GRMZM2G070369, GRMZM2G070392, GRMZM2G070515, GRMZM2G071163, GRMZM2G071219, GRMZM2G071362, GRMZM2G071844, GRMZM2G071959, GRMZM2G072044, GRMZM2G072406, GRMZM2G072892, GRMZM2G073308, GRMZM2G073324, GRMZM2G073433, GRMZM2G073495, GRMZM2G074229, GRMZM2G074317, GRMZM2G074450, GRMZM2G074540,
GRMZM2G074775, GRMZM2G075044, GRMZM2G075145, GRMZM2G075223, GRMZM2G075227, GRMZM2G075250, GRMZM2G075348, GRMZM2G075386, GRMZM2G075584, GRMZM2G075906, GRMZM2G076276, GRMZM2G076537, GRMZM2G077333, GRMZM2G077546, GRMZM2G077828, GRMZM2G077863, GRMZM2G078090, GRMZM2G078959, GRMZM2G079256, GRMZM2G079365, GRMZM2G079397, GRMZM2G079499, GRMZM2G079653, GRMZM2G079777, GRMZM2G079817,
GRMZM2G079925, GRMZM2G079965, GRMZM2G080775, GRMZM2G080917, GRMZM2G081053, GRMZM2G081486, GRMZM2G081719, GRMZM2G081774, GRMZM2G082097, GRMZM2G082185, GRMZM2G082207, GRMZM2G082214, GRMZM2G083068, GRMZM2G083111, GRMZM2G083526, GRMZM2G083725, GRMZM2G083755, GRMZM2G083855, GRMZM2G084806, GRMZM2G084942, GRMZM2G085042, GRMZM2G085117, GRMZM2G085255, GRMZM2G085932, GRMZM2G086880,
GRMZM2G086964, GRMZM2G087186, GRMZM2G087612, GRMZM2G087679, GRMZM2G088797, GRMZM2G089086, GRMZM2G089106, GRMZM2G089493, GRMZM2G089528, GRMZM2G089556, GRMZM2G089565, GRMZM2G089741, GRMZM2G089936, GRMZM2G090086, GRMZM2G090262, GRMZM2G091648, GRMZM2G092586, GRMZM2G092723, GRMZM2G093246, GRMZM2G093254, GRMZM2G093372, GRMZM2G093781, GRMZM2G093838, GRMZM2G093858, GRMZM2G094360,
GRMZM2G094526, GRMZM2G094879, GRMZM2G094999, GRMZM2G095287, GRMZM2G095807, GRMZM2G095861, GRMZM2G095865, GRMZM2G096234, GRMZM2G096343, GRMZM2G096370, GRMZM2G098335, GRMZM2G098474, GRMZM2G098667, GRMZM2G098784, GRMZM2G098796, GRMZM2G099666, GRMZM2G100454, GRMZM2G100467, GRMZM2G100726, GRMZM2G100754, GRMZM2G101117, GRMZM2G101856, GRMZM2G101920, GRMZM2G102255, GRMZM2G102421,
GRMZM2G102829, GRMZM2G102938, GRMZM2G103647, GRMZM2G103725, GRMZM2G103825, GRMZM2G104013, GRMZM2G104081, GRMZM2G104269, GRMZM2G104288, GRMZM2G104307, GRMZM2G104396, GRMZM2G104456, GRMZM2G104658, GRMZM2G104676, GRMZM2G105167, GRMZM2G105185, GRMZM2G105364, GRMZM2G105750, GRMZM2G105775, GRMZM2G105874, GRMZM2G106165, GRMZM2G106245, GRMZM2G106424, GRMZM2G106531, GRMZM2G106560,
GRMZM2G107741, GRMZM2G107886, GRMZM2G107901, GRMZM2G108422, GRMZM2G108904, GRMZM2G108981, GRMZM2G109284, GRMZM2G109720, GRMZM2G110412, GRMZM2G110714, GRMZM2G110851, GRMZM2G110997, GRMZM2G111510, GRMZM2G111954, GRMZM2G112530, GRMZM2G113052, GRMZM2G113365, GRMZM2G113400, GRMZM2G113796, GRMZM2G113818, GRMZM2G113967, GRMZM2G114050, GRMZM2G114057, GRMZM2G114093, GRMZM2G114182,
GRMZM2G114427, GRMZM2G114575, GRMZM2G114893, GRMZM2G115357, GRMZM2G115481, GRMZM2G115518, GRMZM2G115658, GRMZM2G115817, GRMZM2G115948, GRMZM2G116520, GRMZM2G116750, GRMZM2G117108, GRMZM2G117222, GRMZM2G117321, GRMZM2G117410, GRMZM2G117458, GRMZM2G117558, GRMZM2G117609, GRMZM2G117796, GRMZM2G117870, GRMZM2G120943, GRMZM2G121928, GRMZM2G121942, GRMZM2G122302, GRMZM2G122306,
GRMZM2G122476, GRMZM2G122481, GRMZM2G122520, GRMZM2G122706, GRMZM2G123159, GRMZM2G123667, GRMZM2G123805, GRMZM2G123815, GRMZM2G123843, GRMZM2G124136, GRMZM2G124365, GRMZM2G124411, GRMZM2G124421, GRMZM2G124616, GRMZM2G124809, GRMZM2G124938, GRMZM2G124948, GRMZM2G125201, GRMZM2G126038, GRMZM2G126106, GRMZM2G127101, GRMZM2G127945, GRMZM2G128029, GRMZM2G129154, GRMZM2G129246,
GRMZM2G130002, GRMZM2G130149, GRMZM2G130256, GRMZM2G130375, GRMZM2G130379, GRMZM2G131440, GRMZM2G131443, GRMZM2G131650, GRMZM2G131888, GRMZM2G131912, GRMZM2G132464, GRMZM2G132504, GRMZM2G132663, GRMZM2G132966, GRMZM2G133233, GRMZM2G133421, GRMZM2G133919, GRMZM2G134049, GRMZM2G134234, GRMZM2G134634, GRMZM2G134982, GRMZM2G135044, GRMZM2G135111, GRMZM2G135256, GRMZM2G135444,
GRMZM2G135674, GRMZM2G135935, GRMZM2G136058, GRMZM2G136219, GRMZM2G136439, GRMZM2G136513, GRMZM2G136879, GRMZM2G136910, GRMZM2G137329, GRMZM2G137399, GRMZM2G137451, GRMZM2G137532, GRMZM2G137596, GRMZM2G137736, GRMZM2G137971, GRMZM2G137985, GRMZM2G138125, GRMZM2G138198, GRMZM2G138771, GRMZM2G139160, GRMZM2G139256, GRMZM2G139803, GRMZM2G140094, GRMZM2G140293, GRMZM2G140689,
GRMZM2G142620, GRMZM2G142816, GRMZM2G142832, GRMZM2G142834, GRMZM2G142913, GRMZM2G143010, GRMZM2G143128, GRMZM2G143160, GRMZM2G143234, GRMZM2G143317, GRMZM2G143352, GRMZM2G143445, GRMZM2G143460, GRMZM2G144020, GRMZM2G144024, GRMZM2G144594, GRMZM2G145088, GRMZM2G145289, GRMZM2G145930, GRMZM2G146190, GRMZM2G147399, GRMZM2G147430, GRMZM2G147596, GRMZM2G148962, GRMZM2G149189,
GRMZM2G149216, GRMZM2G149273, GRMZM2G149295, GRMZM2G149556, GRMZM2G149756, GRMZM2G149894, GRMZM2G149943, GRMZM2G150315, GRMZM2G150697, GRMZM2G150848, GRMZM2G151015, GRMZM2G151254, GRMZM2G151967, GRMZM2G152587, GRMZM2G152689, GRMZM2G152732, GRMZM2G152962, GRMZM2G153233, GRMZM2G153268, GRMZM2G153416, GRMZM2G153426, GRMZM2G153438, GRMZM2G153745, GRMZM2G153984, GRMZM2G154747,
GRMZM2G154883, GRMZM2G154936, GRMZM2G155043, GRMZM2G155232, GRMZM2G155502, GRMZM2G155980, GRMZM2G156356, GRMZM2G156365, GRMZM2G156367, GRMZM2G156490, GRMZM2G156606, GRMZM2G156656, GRMZM2G157147, GRMZM2G157207, GRMZM2G157210, GRMZM2G157369, GRMZM2G157522, GRMZM2G157631, GRMZM2G157806, GRMZM2G157845, GRMZM2G158170, GRMZM2G158394, GRMZM2G158531, GRMZM2G159285, GRMZM2G159357,
GRMZM2G159388, GRMZM2G159399, GRMZM2G160062, GRMZM2G160569, GRMZM2G161233, GRMZM2G161534, GRMZM2G161780, GRMZM2G161852, GRMZM2G162065, GRMZM2G162347, GRMZM2G162409, GRMZM2G162640, GRMZM2G163116, GRMZM2G163154, GRMZM2G163184, GRMZM2G163185, GRMZM2G163195, GRMZM2G163539, GRMZM2G163939, GRMZM2G164165, GRMZM2G164428, GRMZM2G164665, GRMZM2G164909, GRMZM2G165013, GRMZM2G165098,
GRMZM2G165357, GRMZM2G166044, GRMZM2G166064, GRMZM2G166145, GRMZM2G166445, GRMZM2G166759, GRMZM2G166931, GRMZM2G167422, GRMZM2G168249, GRMZM2G168716, GRMZM2G168920, GRMZM2G169121, GRMZM2G169329, GRMZM2G169372, GRMZM2G169747, GRMZM2G170016, GRMZM2G170035, GRMZM2G170148, GRMZM2G170161, GRMZM2G170307, GRMZM2G170388, GRMZM2G170455, GRMZM2G171801, GRMZM2G172244, GRMZM2G172274,
GRMZM2G172664, GRMZM2G173404, GRMZM2G173943, GRMZM2G174099, GRMZM2G174444, GRMZM2G174449, GRMZM2G174650, GRMZM2G174785, GRMZM2G175321, GRMZM2G175425, GRMZM2G175480, GRMZM2G176352, GRMZM2G177391, GRMZM2G178517, GRMZM2G178558, GRMZM2G179005, GRMZM2G179024, GRMZM2G180234, GRMZM2G181000, GRMZM2G181237, GRMZM2G181358, GRMZM2G181371, GRMZM2G301194, GRMZM2G301932, GRMZM2G302876,
GRMZM2G303044, GRMZM2G305027, GRMZM2G306945, GRMZM2G307173, GRMZM2G307402, GRMZM2G307908, GRMZM2G308193, GRMZM2G309275, GRMZM2G309517, GRMZM2G311233, GRMZM2G311465, GRMZM2G311822, GRMZM2G312165, GRMZM2G312732, GRMZM2G312954, GRMZM2G313104, GRMZM2G314075, GRMZM2G314145, GRMZM2G315478, GRMZM2G315812, GRMZM2G316889, GRMZM2G317696, GRMZM2G318471, GRMZM2G318780, GRMZM2G321072,
GRMZM2G322047, GRMZM2G322279, GRMZM2G322717, GRMZM2G322953, GRMZM2G324976, GRMZM2G325118, GRMZM2G326223, GRMZM2G326335, GRMZM2G326643, GRMZM2G328473, GRMZM2G328500, GRMZM2G329033, GRMZM2G329177, GRMZM2G329334, GRMZM2G329353, GRMZM2G329655, GRMZM2G329776, GRMZM2G329791, GRMZM2G329867, GRMZM2G330229, GRMZM2G330422, GRMZM2G331015, GRMZM2G331533, GRMZM2G333079, GRMZM2G337701,
GRMZM2G338465, GRMZM2G338693, GRMZM2G339122, GRMZM2G339523, GRMZM2G340353, GRMZM2G340578, GRMZM2G342243, GRMZM2G342685, GRMZM2G342856, GRMZM2G344001, GRMZM2G347836, GRMZM2G347983, GRMZM2G348100, GRMZM2G349274, GRMZM2G349655, GRMZM2G350471, GRMZM2G350773, GRMZM2G350802, GRMZM2G351160, GRMZM2G351239, GRMZM2G351382, GRMZM2G351747, GRMZM2G352108, GRMZM2G352415, GRMZM2G352959,
GRMZM2G353659, GRMZM2G354053, GRMZM2G354615, GRMZM2G354696, GRMZM2G355021, GRMZM2G355499, GRMZM2G356338, GRMZM2G356355, GRMZM2G356465, GRMZM2G357349, GRMZM2G357806, GRMZM2G357825, GRMZM2G360794, GRMZM2G361064, GRMZM2G361501, GRMZM2G361621, GRMZM2G361842, GRMZM2G363540, GRMZM2G364373, GRMZM2G364982, GRMZM2G365688, GRMZM2G366254, GRMZM2G366795, GRMZM2G366910, GRMZM2G367768,
GRMZM2G367777, GRMZM2G368380, GRMZM2G368662, GRMZM2G368861, GRMZM2G368886, GRMZM2G369939, GRMZM2G370991, GRMZM2G371524, GRMZM2G372068, GRMZM2G372102, GRMZM2G372200, GRMZM2G372633, GRMZM2G372930, GRMZM2G373435, GRMZM2G375249, GRMZM2G376265, GRMZM2G376668, GRMZM2G376743, GRMZM2G377311, GRMZM2G378665, GRMZM2G379770, GRMZM2G380014, GRMZM2G381404, GRMZM2G381638, GRMZM2G383425,
GRMZM2G384293, GRMZM2G386170, GRMZM2G386914, GRMZM2G387087, GRMZM2G389645, GRMZM2G391286, GRMZM2G391288, GRMZM2G391696, GRMZM2G391833, GRMZM2G393433, GRMZM2G393455, GRMZM2G393716, GRMZM2G394237, GRMZM2G394500, GRMZM2G395508, GRMZM2G396856, GRMZM2G397661, GRMZM2G398628, GRMZM2G399325, GRMZM2G399396, GRMZM2G399602, GRMZM2G399604, GRMZM2G400452, GRMZM2G400489, GRMZM2G400720,
GRMZM2G401979, GRMZM2G403493, GRMZM2G403667, GRMZM2G404126, GRMZM2G404603, GRMZM2G407650, GRMZM2G408216, GRMZM2G408768, GRMZM2G409430, GRMZM2G410275, GRMZM2G410951, GRMZM2G411649, GRMZM2G413066, GRMZM2G413482, GRMZM2G414503, GRMZM2G415251, GRMZM2G415498, GRMZM2G415973, GRMZM2G416388, GRMZM2G416684, GRMZM2G417164, GRMZM2G418258, GRMZM2G418726, GRMZM2G419024, GRMZM2G419852,
GRMZM2G419953, GRMZM2G420141, GRMZM2G420181, GRMZM2G421835, GRMZM2G422419, GRMZM2G423129, GRMZM2G423486, GRMZM2G423972, GRMZM2G425206, GRMZM2G426004, GRMZM2G426415, GRMZM2G426732, GRMZM2G427672, GRMZM2G428188, GRMZM2G429759, GRMZM2G430152, GRMZM2G430266, GRMZM2G430601, GRMZM2G430606, GRMZM2G430929, GRMZM2G430995, GRMZM2G431021, GRMZM2G431350, GRMZM2G431821, GRMZM2G432642,
GRMZM2G432671, GRMZM2G432796, GRMZM2G433067, GRMZM2G433598, GRMZM2G433727, GRMZM2G434561, GRMZM2G434696, GRMZM2G434715, GRMZM2G435104, GRMZM2G436286, GRMZM2G437097, GRMZM2G438031, GRMZM2G438967, GRMZM2G439598, GRMZM2G440330, GRMZM2G441687, GRMZM2G443308, GRMZM2G444100, GRMZM2G444393, GRMZM2G445201, GRMZM2G445491, GRMZM2G446895, GRMZM2G447504, GRMZM2G447984, GRMZM2G448051,
GRMZM2G448054, GRMZM2G448126, GRMZM2G448213, GRMZM2G448458, GRMZM2G448605, GRMZM2G448687, GRMZM2G450920, GRMZM2G451506, GRMZM2G452170, GRMZM2G452353, GRMZM2G452960, GRMZM2G453078, GRMZM2G453739, GRMZM2G454449, GRMZM2G454718, GRMZM2G455433, GRMZM2G455945, GRMZM2G456441, GRMZM2G456487, GRMZM2G456853, GRMZM2G457287, GRMZM2G459290, GRMZM2G460396, GRMZM2G460429, GRMZM2G462422,
GRMZM2G463577, GRMZM2G463630, GRMZM2G464037, GRMZM2G465953, GRMZM2G466345, GRMZM2G466769, GRMZM2G466848, GRMZM2G466856, GRMZM2G467339, GRMZM2G467943, GRMZM2G469955, GRMZM2G470048, GRMZM2G470438, GRMZM2G470461, GRMZM2G471139, GRMZM2G472077, GRMZM2G472171, GRMZM2G472236, GRMZM2G472266, GRMZM2G472376, GRMZM2G473182, GRMZM2G473976, GRMZM2G474076, GRMZM2G474546, GRMZM2G475305,
GRMZM2G476357, GRMZM2G476810, GRMZM2G477073, GRMZM2G477697, GRMZM2G477743, GRMZM2G478238, GRMZM2G478414, GRMZM2G479539, GRMZM2G479746, GRMZM2G481027, GRMZM2G481222, GRMZM2G481353, GRMZM2G481964, GRMZM2G482046, GRMZM2G495837, GRMZM2G500685, GRMZM2G503156, GRMZM2G509876, GRMZM2G524349, GRMZM2G531230, GRMZM2G533860, GRMZM2G540732, GRMZM2G552322, GRMZM2G560863, GRMZM2G563732,
GRMZM2G565140, GRMZM2G565856, GRMZM2G578221, GRMZM2G581155, GRMZM2G700048, GRMZM2G700146, GRMZM2G700446, GRMZM2G700585, GRMZM2G700665, GRMZM2G701013, GRMZM2G701066, GRMZM2G701068, GRMZM2G701192, GRMZM2G701337, GRMZM2G701349, GRMZM2G701452, GRMZM2G701612, GRMZM2G701633, GRMZM2G701738, GRMZM2G701850, GRMZM2G701867, GRMZM2G701895, GRMZM2G701918, GRMZM2G702036, GRMZM2G702127,
GRMZM2G702419, GRMZM2G702638, GRMZM2G702697, GRMZM2G702699, GRMZM2G702909, GRMZM2G702950, GRMZM2G702981, GRMZM2G703055, GRMZM2G703299, GRMZM2G703444, GRMZM2G703469, GRMZM2G703514, GRMZM2G703776, GRMZM2G704151, GRMZM2G704320, GRMZM2G704335, GRMZM2G704435, GRMZM5G801292, GRMZM5G801436, GRMZM5G801949, GRMZM5G802826, GRMZM5G803318, GRMZM5G803888, GRMZM5G805002, GRMZM5G805030,
GRMZM5G805526, GRMZM5G806347, GRMZM5G807294, GRMZM5G807619, GRMZM5G807890, GRMZM5G810231, GRMZM5G812265, GRMZM5G812580, GRMZM5G812926, GRMZM5G813111, GRMZM5G815257, GRMZM5G815339, GRMZM5G815358, GRMZM5G815369, GRMZM5G816891, GRMZM5G817350, GRMZM5G818977, GRMZM5G821139, GRMZM5G823733, GRMZM5G827171, GRMZM5G828302, GRMZM5G829831, GRMZM5G830671, GRMZM5G831408, GRMZM5G832821,
GRMZM5G834303, GRMZM5G836729, GRMZM5G836886, GRMZM5G837318, GRMZM5G837351, GRMZM5G837869, GRMZM5G838157, GRMZM5G838812, GRMZM5G839743, GRMZM5G839794, GRMZM5G840013, GRMZM5G841015, GRMZM5G842214, GRMZM5G842555, GRMZM5G844021, GRMZM5G844133, GRMZM5G845736, GRMZM5G845775, GRMZM5G848876, GRMZM5G848945, GRMZM5G849530, GRMZM5G849593, GRMZM5G852159, GRMZM5G852833, GRMZM5G853513,
GRMZM5G860976, GRMZM5G861269, GRMZM5G862101, GRMZM5G863012, GRMZM5G865819, GRMZM5G866027, GRMZM5G866271, GRMZM5G868959, GRMZM5G869321, GRMZM5G870080, GRMZM5G871222, GRMZM5G873635, GRMZM5G873964, GRMZM5G877077, GRMZM5G877198, GRMZM5G877547, GRMZM5G878383, GRMZM5G878615, GRMZM5G878754, GRMZM5G878970, GRMZM5G879116, GRMZM5G880063, GRMZM5G880747, GRMZM5G882680, GRMZM5G882852,
GRMZM5G883149, GRMZM5G884889, GRMZM5G884985, GRMZM5G885029, GRMZM5G886257, GRMZM5G887716, GRMZM5G888196, GRMZM5G888250, GRMZM5G889371, GRMZM5G890604, GRMZM5G891944, GRMZM5G891969, GRMZM5G892627, GRMZM5G892991, GRMZM5G893381, GRMZM5G893921, GRMZM5G895181, GRMZM5G895534, GRMZM5G896260, GRMZM5G896901, GRMZM5G898274, GRMZM5G899025, GRMZM5G899944, GRMZM6G198866, GRMZM6G685663,
GRMZM6G820695, GRMZM6G829919, GRMZM6G879422, GRMZM6G910544, GRMZM6G949474, GRMZM6G980248, IPT4, MIR156j, MIR159e, MIR171d, MIR319c, MMT1, sbp20, SMK2

Family: ERF
